Amino acid metabolism > biosynthesis > aspartate family > aspartate-derived amino acids > methionine
Miscanthus sinensis, MapMan bin assignment (PLAZA 5.0)

Identifier: 4.1.2.2.6
Parent bin: Amino acid metabolism > biosynthesis > aspartate family > aspartate-derived amino acids
Child terms with annotated genes: Amino acid metabolism > biosynthesis > aspartate family > aspartate-derived amino acids > methionine > transsulfuration pathway (5); Amino acid metabolism > biosynthesis > aspartate family > aspartate-derived amino acids > methionine > L-homocysteine S-methyltransferase activities (5); Amino acid metabolism > biosynthesis > aspartate family > aspartate-derived amino acids > methionine > S-methylmethionine cycle (7); Amino acid metabolism > biosynthesis > aspartate family > aspartate-derived amino acids > methionine > salvage pathway (18)

Amino acid metabolism > biosynthesis > aspartate family > aspartate-derived amino acids > methionine > transsulfuration pathway (5):
Misin01G232100, Misin02G329700, Misin19G062000, Misin01G337700, Misin18G078100

Amino acid metabolism > biosynthesis > aspartate family > aspartate-derived amino acids > methionine > L-homocysteine S-methyltransferase activities (5):
- Misin01G145800
- Misin02G116400
- Misin11G248400
- Misin14G168800
- Misin15G179100

Amino acid metabolism > biosynthesis > aspartate family > aspartate-derived amino acids > methionine > S-methylmethionine cycle (7):
Misin01G432800 Misin02G434900 Misin05G287800 Misin14G157500 Misin17G003600 Misin17G006900 MisinT089300

Amino acid metabolism > biosynthesis > aspartate family > aspartate-derived amino acids > methionine > salvage pathway (18):
Misin01G221800 Misin01G221900 Misin01G473100 Misin02G210600 Misin02G248800 Misin02G467300 Misin06G097500 Misin07G263600 Misin09G120900 Misin10G081700 Misin10G093300 Misin10G093400 Misin11G255300 Misin11G255400 Misin12G268500 Misin13G166500 MisinT458700 MisinT514600
